# Cytoskeleton organisation > microtubular network > microtubule Tubulin heterodimer formation

Organism: Lonicera japonica
Source: MapMan bin assignment (PLAZA 5.0)

Cytoskeleton organisation > microtubular network > microtubule Tubulin heterodimer formation > gamma-Tubulin Ring Complex (gamma-TuRC) (10):
Lj2A1196G43, Lj2A1196G44, Lj2A891G11, Lj2C48T5, Lj4A702T41, Lj4C49T7, Lj7C504T3, Lj8A76T111, Lj9A592T68, Lju124A23G70

Cytoskeleton organisation > microtubular network > microtubule Tubulin heterodimer formation > Augmin gamma-Tubulin Ring Complex recruiting complex (8):
Lj7A605G77, Lj8C169T24, Lj1A780G55, Lj2A395G21, Lj7A462T54, Lj1C100T5, Lj7A559T94, Lj4A124G55

Cytoskeleton organisation > microtubular network > microtubule Tubulin heterodimer formation > CCT-interacting tubulin folding cofactor (PLP3) (1):
Lj2C458T3

Identifier: 20.1.2
Parent bin: Cytoskeleton organisation > microtubular network
Child terms with annotated genes: Cytoskeleton organisation > microtubular network > microtubule Tubulin heterodimer formation > gamma-Tubulin Ring Complex (gamma-TuRC) (10); Cytoskeleton organisation > microtubular network > microtubule Tubulin heterodimer formation > Augmin gamma-Tubulin Ring Complex recruiting complex (8); Cytoskeleton organisation > microtubular network > microtubule Tubulin heterodimer formation > CCT-interacting tubulin folding cofactor (PLP3) (1)
